Organism: Homo sapiens

Components:
1. KCNA6 (Potassium voltage-gated channel subfamily A member 6, UniProt P17658)
2. KCNA3 (Potassium voltage-gated channel subfamily A member 3, UniProt P22001)
3. VAT1 (NADPH-dependent quinone oxidoreductase VAT1, UniProt Q99536)

hu.MAP: huMAP3_08781.1
Evidence: machine learning method evidence used in automatic assertion (ECO:0008004)

Complex: Predicted complex KCNA3-KCNA6-VAT1
Complex Portal accession: CPX-13067